A KEGG organism pathway
Organism: Schistocerca gregaria (desert locust) (Eukaryotes > Animals > Insects > other Insecta)
Derived from the reference map by orthology, which does not show that the pathway is active here.

Genes
- 126329065: elongation factor 1-alpha-like [K03231]
- 126335392: elongation factor 1-alpha [K03231]
- 126266646: GTP-binding nuclear protein Ran [K07936]
- 126326244: GTP-binding nuclear protein Ran-like [K07936]
- 126353207: GTP-binding nuclear protein Ran [K07936]
- lwr (126272865): ubiquitin-conjugating enzyme E2 I [K10577]
- Sumo (126363338): small ubiquitin-related modifier 3 [K12160]
- Hel25E (126266843): ATP-dependent RNA helicase WM6 [K12812; EC 5.6.2.7]
- 126332396: uncharacterized protein LOC126332396 [K12812; EC 5.6.2.7]
- tsu (126272248): RNA-binding protein 8A [K12876]
- mago (126339912): protein mago nashi [K12877]
- Hpr1 (126354667): THO complex subunit 1 [K12878]
- tho2 (126281938): THO complex subunit 2 [K12879]
- tex (126279009): THO complex subunit 3 [K12880]
- Ref1 (126351051): THO complex subunit 4 [K12881]
- Cbp80 (126281956): nuclear cap-binding protein subunit 1 [K12882]
- Cbp20 (126337028): nuclear cap-binding protein subunit 2 [K12883]
- 126320427: eukaryotic initiation factor 4A-III-like [K13025; EC 5.6.2.7]
- 126348533: eukaryotic initiation factor 4A-III [K13025; EC 5.6.2.7]
- 126278356: THO complex subunit 5 [K13174]
- thoc7 (126277877): THO complex subunit 7 [K13176]
- 126330076: uncharacterized protein LOC126330076 [K14004]
- Nxt1 (126268197): NTF2-related export protein 1/2 [K14285]
- 126266660: exportin-T [K14288]
- Ranbp21 (126355073): exportin-5 isoform X1 [K14289]
- emb (126279057): exportin-1 [K14290]
- 126326520: exportin-1-like [K14290]
- Fs(2)Ket (126272883): importin subunit beta-1 isoform X1 [K14293]
- Nup98-96 (126354428): nuclear pore complex protein Nup98-Nup96 isoform X1 [K14297]
- Rae1 (126278694): protein Rae1 [K14298]
- 126323771: uncharacterized protein LOC126323771 isoform X1 [K14298]
- 126271852: nuclear pore complex protein Nup160 homolog [K14303]
- Nup62 (126272797): nuclear pore complex protein Nup62 [K14306]
- 126337015: nuclear pore complex protein Nup93 [K14309]
- Nup154 (126266642): nuclear pore complex protein Nup155 [K14312]
- RanGAP (126343865): Ran GTPase-activating protein 1 [K14319]
- Bin1 (126339643): histone deacetylase complex subunit SAP18 [K14324]
- 126354954: RNA-binding protein with serine-rich domain 1 [K14325]
- Upf1 (126281209): regulator of nonsense transcripts 1 [K14326; EC 5.6.2.5, 5.6.2.3]
- 126322426: uncharacterized protein LOC126322426 [K14326; EC 5.6.2.5, 5.6.2.3]
- Kap-alpha1 (126281139): importin subunit alpha-7 [K15042]
- 126327182: uncharacterized protein LOC126327182 [K15042]
- Pen (126342685): importin subunit alpha [K15043]
- Tnpo-SR (126278702): transportin-3 [K15436]
- Cse1 (126278291): exportin-2 [K18423]
- Ranbp16 (126347079): exportin-7 [K18460]
- 126295226: DEAD-box helicase Dbp80-like [K18655; EC 5.6.2.7]
- 126295445: DEAD-box helicase Dbp80-like [K18655; EC 5.6.2.7]
- 126316705: uncharacterized protein LOC126316705 [K18655; EC 5.6.2.7]
- Tnpo (126271946): transportin-1 [K18752]
- Karybeta3 (126335361): importin-5 [K20222]
- msk (126268006): importin-7 [K20223]
- Ipo9 (126299574): importin-9 [K20224]
- Kap-alpha3 (126267094): importin subunit alpha-4/3 [K23583]
- Impbeta11 (126281848): importin-11 [K25201]
- 126298730: exportin-4 [K25203]
- ebo (126272879): exportin-6 [K25204]

The pathway described above: Nucleocytoplasmic transport - Schistocerca gregaria (desert locust)
KEGG pathway sgre03013
Class: Genetic Information Processing > Translation
